Target: Hmga1
Organism: Mus musculus (translated from human by orthology)
Identifier: Q3TE85

Regulation collected from pathway and interaction resources:
Phosphorylation at Ser98 by Csnk2a1 [HPRD, KEA, PhosphoSite, SIGNOR, phosphoELM; PMID 18452278, 19415658, 19651622, 20068231, 20166139, 2806554, 15302935, 16083285]; Csnk2a2 [HPRD, KEA, PhosphoSite, SIGNOR, phosphoELM; PMID 18452278, 19415658, 19651622, 20068231, 20166139, 2806554, 15302935, 16083285]
Phosphorylation at Ser101 by Csnk2a1 [HPRD, KEA, PhosphoSite, SIGNOR, phosphoELM; PMID 18452278, 18491316, 19413330, 19415658, 19651622, 20068231, 20166139, 20187088, 2806554, 15302935, 16083285]; Csnk2a2 [HPRD, KEA, PhosphoSite, SIGNOR, phosphoELM; PMID 18452278, 18491316, 19413330, 19415658, 19651622, 20068231, 20166139, 20187088, 2806554, 15302935, 16083285]
Phosphorylation at Ser102 by Csnk2a1 [HPRD, KEA, PhosphoSite, SIGNOR, phosphoELM; PMID 18452278, 18491316, 19413330, 19415658, 19651622, 20068231, 20166139, 20187088, 2806554, 15302935, 16083285]; Csnk2a2 [HPRD, KEA, PhosphoSite, SIGNOR, phosphoELM; PMID 18452278, 18491316, 19413330, 19415658, 19651622, 20068231, 20166139, 20187088, 2806554, 15302935, 16083285]